4-aminobutanoate degradation in Chloebia gouldiae

Class: Amino-acid degradation. Proteins placed by automatic annotation (unreviewed entries).

Member: succinate-semialdehyde dehydrogenase (NAD(+)) (EC 1.2.1.24); succinate-semialdehyde dehydrogenase [NAD(P)(+)] (EC 1.2.1.16). Genes: DV515_00005873 (A0A3L8SM34)
  succinate semialdehyde + NAD(+) + H2O = succinate + NADH + 2 H(+) [RHEA:13217]
